Organism: Candidatus Jettenia caeni, genome GCA_030583625.1 (Planctomycetota); 10 of 16 orthologous groups of one pathway present.

- AcnA, Aconitase A (COG1048; EC 4.2.1.3): QY317_02530 (WKZ16183.1, 638 aa)
- Icd, Isocitrate dehydrogenase (COG0538; EC 1.1.1.42): QY317_01015 (WKZ15888.1, 413 aa)
- LeuB, Isocitrate dehydrogenase (COG0473; EC 1.1.1.42): QY317_10105 (WKZ14257.1, 373 aa)
- SucD, Succinyl-CoA synthetase, alpha subunit (COG0074; EC 6.2.1.5): QY317_16825 (WKZ15559.1, 290 aa)
- SucC, Succinyl-CoA synthetase, beta subunit (COG0045; EC 6.2.1.5): QY317_16830 (WKZ15560.1, 386 aa)
- SdhA, Succinate dehydrogenase, flavoprotein subunit (COG1053; EC 1.3.5.1): QY317_01045 (WKZ15894.1, 574 aa), QY317_07830 (WKZ17215.1, 558 aa)
- SdhB/FrdB, Succinate dehydrogenase, Fe-S protein subunit (COG0479; EC 1.3.5.1): QY317_10780 (WKZ14388.1, 238 aa)
- TtdA, Fumarate hydratase class I, N-terminal domain (COG1951; EC 4.2.1.2): QY317_08345 (WKZ17313.1, 285 aa)
- FumA, Fumarate hydratase class I, C-terminal domain (COG1838; EC 4.2.1.2): QY317_08350 (WKZ17314.1, 185 aa)
- Mdh, Malate dehydrogenase (COG0039; EC 1.1.1.37): QY317_01020 (WKZ15889.1, 311 aa)
Not found in this genome: GltA (COG0372), AcnB (COG1049), IcdM (COG2838), SucA (COG0567), FumC (COG0114), AllD (COG2055)

Pathway or system: TCA cycle.
